676790596 targets
Sisymbrium irio, PlantRegMap

Method: promoter scan with the factor's binding motif, no further support

Genes with the motif in their promoter (850):
676695214, 676695262, 676695416, 676695488, 676695538, 676695654, 676695692, 676695754, 676695852, 676695960, 676695968, 676696052, 676696144, 676696258, 676696292, 676696520, 676696632, 676696644, 676696680, 676696836, 676696918, 676696928, 676696978, 676697284, 676697474,
676697534, 676697622, 676697804, 676697994, 676698016, 676698054, 676698076, 676698234, 676698766, 676699042, 676699120, 676699138, 676699272, 676699276, 676699306, 676699430, 676699484, 676699542, 676699628, 676699796, 676699824, 676699934, 676699978, 676700180, 676700188,
676700244, 676700360, 676700478, 676700594, 676700640, 676700650, 676700770, 676700932, 676700938, 676700964, 676701130, 676701144, 676701364, 676701378, 676701962, 676702244, 676702296, 676702328, 676702504, 676702668, 676702708, 676703012, 676703134, 676703210, 676703212,
676703394, 676703490, 676703676, 676703770, 676703822, 676703972, 676704004, 676704198, 676704200, 676704370, 676704450, 676704516, 676704606, 676704774, 676704806, 676704856, 676704858, 676704880, 676705104, 676705194, 676705208, 676705470, 676705494, 676705572, 676705628,
676705704, 676705754, 676705774, 676705886, 676705890, 676706050, 676706066, 676706070, 676706452, 676706480, 676706500, 676706604, 676706612, 676706984, 676707014, 676707064, 676707076, 676707284, 676707286, 676707306, 676707398, 676707400, 676707498, 676707502, 676707508,
676707528, 676707556, 676707674, 676707700, 676707876, 676707924, 676707946, 676707966, 676708006, 676708188, 676708564, 676708628, 676708704, 676708710, 676708788, 676708880, 676709124, 676709246, 676709270, 676709322, 676709390, 676709430, 676709512, 676709514, 676709536,
676709736, 676709750, 676709764, 676709932, 676710126, 676710154, 676710158, 676710264, 676710346, 676710876, 676711272, 676711332, 676711344, 676711360, 676711424, 676711570, 676711614, 676711640, 676711686, 676711758, 676711870, 676711908, 676711954, 676711998, 676712018,
676712056, 676712070, 676712074, 676712162, 676712210, 676712612, 676712650, 676713090, 676713356, 676713404, 676713486, 676713556, 676713926, 676713948, 676713996, 676714168, 676714222, 676714722, 676714738, 676714742, 676715088, 676715244, 676715292, 676715630, 676715800,
676716026, 676716050, 676716156, 676716388, 676716626, 676716982, 676717182, 676717474, 676717512, 676717554, 676717626, 676717994, 676718280, 676718294, 676718394, 676718558, 676718570, 676718592, 676718654, 676718830, 676718832, 676718912, 676718946, 676718948, 676718978,
676718988, 676719034, 676719164, 676719204, 676719340, 676719368, 676719620, 676719706, 676719718, 676719740, 676719908, 676719948, 676720168, 676720310, 676720322, 676720446, 676720716, 676720726, 676720738, 676720908, 676721012, 676721202, 676721430, 676721490, 676721500,
676721502, 676721722, 676721858, 676721940, 676722272, 676722426, 676722976, 676723072, 676723228, 676723238, 676723472, 676723496, 676723584, 676723590, 676723592, 676723604, 676723628, 676723650, 676723922, 676723936, 676724250, 676724252, 676724298, 676724360, 676724406,
676724534, 676724538, 676724610, 676724612, 676725104, 676725342, 676725848, 676725938, 676726302, 676726350, 676726370, 676726420, 676726650, 676726696, 676726892, 676727108, 676727336, 676727366, 676727476, 676727540, 676727550, 676727712, 676727774, 676727954, 676728082,
676728164, 676728218, 676728402, 676728764, 676728854, 676729110, 676729164, 676729168, 676729784, 676729860, 676730006, 676730174, 676730280, 676730374, 676730498, 676730772, 676730820, 676731016, 676731470, 676731578, 676731852, 676731854, 676731862, 676731900, 676731908,
676731942, 676732492, 676732600, 676732798, 676733014, 676733184, 676733274, 676733366, 676733446, 676733468, 676733482, 676733636, 676733638, 676733764, 676734142, 676734226, 676734264, 676734496, 676734570, 676734662, 676734664, 676734864, 676734998, 676735000, 676735216,
676735232, 676735264, 676735336, 676735376, 676735420, 676735454, 676735680, 676735758, 676736080, 676736082, 676736102, 676736410, 676736416, 676736570, 676736638, 676736680, 676736890, 676736978, 676737158, 676737314, 676737438, 676737574, 676737622, 676737668, 676737670,
676738018, 676738020, 676738110, 676738134, 676738472, 676738638, 676738650, 676738772, 676738850, 676738894, 676738970, 676739032, 676739042, 676739400, 676739472, 676739608, 676739692, 676739820, 676739830, 676739870, 676739888, 676740024, 676740032, 676740066, 676740182,
676740188, 676740226, 676740306, 676740480, 676740666, 676740670, 676740694, 676740840, 676740992, 676741290, 676741358, 676741374, 676741512, 676741722, 676741926, 676742096, 676742526, 676742528, 676742592, 676742758, 676742774, 676742824, 676742972, 676743080, 676743102,
676743262, 676743440, 676743488, 676743524, 676743752, 676743770, 676743828, 676744016, 676744268, 676744754, 676744790, 676745068, 676745160, 676745244, 676745272, 676745304, 676745490, 676745550, 676746062, 676746070, 676746116, 676746120, 676746406, 676746472, 676746516,
676746620, 676746654, 676747060, 676747062, 676747268, 676747494, 676747566, 676747914, 676748020, 676748182, 676748504, 676748522, 676748524, 676748526, 676748640, 676748642, 676748828, 676748986, 676749248, 676749280, 676749408, 676749422, 676749448, 676749572, 676749684,
676749774, 676749796, 676749966, 676749970, 676749978, 676750430, 676750524, 676750640, 676750710, 676750874, 676750876, 676750894, 676750896, 676750898, 676750930, 676751396, 676751446, 676751574, 676751576, 676751698, 676751820, 676751886, 676751888, 676752000, 676752168,
676752192, 676752252, 676752384, 676752754, 676752874, 676753054, 676753098, 676753188, 676753778, 676753842, 676753844, 676753890, 676753942, 676754286, 676754310, 676754328, 676754730, 676754788, 676755278, 676755502, 676755848, 676756092, 676756194, 676756200, 676756324,
676756430, 676756626, 676756642, 676756754, 676756902, 676756974, 676756976, 676757054, 676757192, 676757380, 676757566, 676757652, 676757682, 676757794, 676758040, 676758296, 676758324, 676758370, 676758482, 676758790, 676758912, 676758986, 676759004, 676759094, 676759160,
676759504, 676759578, 676759630, 676760180, 676760290, 676760418, 676760468, 676760474, 676760476, 676760682, 676760746, 676760794, 676760842, 676761328, 676761350, 676761376, 676761384, 676761494, 676761564, 676761902, 676762042, 676762104, 676762142, 676762238, 676762246,
676762252, 676762870, 676763136, 676763346, 676763374, 676763526, 676763698, 676763858, 676764198, 676764200, 676764238, 676764440, 676764748, 676764810, 676765232, 676765306, 676765662, 676765792, 676765888, 676765892, 676766072, 676766160, 676766516, 676766600, 676766622,
676766650, 676766772, 676766988, 676767022, 676767046, 676767070, 676767142, 676767496, 676767498, 676767766, 676767772, 676767792, 676767834, 676767870, 676768078, 676768128, 676768164, 676768410, 676768486, 676768616, 676768620, 676768630, 676768686, 676768808, 676768850,
676768912, 676769156, 676769204, 676769206, 676769236, 676769272, 676769396, 676769690, 676769742, 676769948, 676770200, 676770274, 676770288, 676770404, 676770512, 676770686, 676770802, 676770838, 676770874, 676770970, 676771018, 676771114, 676771278, 676771338, 676771880,
676772106, 676772108, 676772132, 676772134, 676772158, 676772366, 676772582, 676772800, 676772804, 676772874, 676772968, 676773148, 676773150, 676773462, 676773544, 676773612, 676773676, 676774022, 676774208, 676774270, 676774334, 676774486, 676774506, 676774516, 676774626,
676774758, 676774806, 676774924, 676774928, 676774942, 676775040, 676775366, 676775504, 676775688, 676775692, 676775714, 676775790, 676775844, 676776164, 676776490, 676776538, 676776542, 676776728, 676776856, 676776948, 676777066, 676777068, 676777158, 676777298, 676777354,
676777586, 676777626, 676777726, 676777752, 676777806, 676777828, 676777924, 676777942, 676778034, 676778046, 676778172, 676778198, 676778354, 676778384, 676778502, 676778640, 676778756, 676778814, 676778816, 676778898, 676779036, 676779602, 676779648, 676779700, 676779840,
676779848, 676780358, 676780360, 676780374, 676780474, 676780518, 676780522, 676780812, 676781162, 676781986, 676782036, 676782186, 676782436, 676782656, 676783076, 676783342, 676783368, 676783416, 676783490, 676783728, 676783894, 676783982, 676784156, 676784158, 676784178,
676784180, 676784208, 676784250, 676784326, 676784658, 676784670, 676784674, 676784754, 676784862, 676784920, 676784924, 676784946, 676785058, 676785160, 676785280, 676785354, 676785474, 676785556, 676785558, 676785720, 676785798, 676785852, 676785992, 676786056, 676786336,
676786340, 676786422, 676786434, 676786586, 676786860, 676786958, 676787214, 676787262, 676787604, 676787614, 676787722, 676787764, 676787800, 676787820, 676788072, 676788192, 676788342, 676788398, 676788694, 676788750, 676788768, 676788924, 676789068, 676789070, 676789606,
676789608, 676789618, 676789706, 676789816, 676789838, 676789920, 676790084, 676790300, 676790768, 676790788, 676790794, 676790886, 676790932, 676791078, 676791154, 676791436, 676791680, 676791838, 676791866, 676791896, 676791918, 676792080, 676792114, 676792158, 676792282,
676792382, 676792424, 676792786, 676792842, 676793092, 676793110, 676793200, 676793244, 676793278, 676793396, 676793472, 676793526, 676793528, 676793562, 676793662, 676793788, 676793810, 676793986, 676793994, 676794248, 676794650, 676794670, 676794684, 676794750, 676795044
